Glycolysis / Gluconeogenesis in Pedobacter suwonensis DSM 18130
Subsystem of EMBL GEMs Pedobacter suwonensis DSM 18130, a genome-scale metabolic model of Pedobacter suwonensis DSM 18130. It holds 22 reactions and 26 genes.
The model file names no subsystems; reactions are grouped by the subsystem or pathway that their identifiers have in BiGG, VMH, KEGG or MetaCyc, so a group may be only a fragment of its pathway.

1. Alcohol dehydrogenase (ethanol, NADP) (ALCD2y), EC 1.1.1.1, 1.1.1.184, 1.1.1.2
   Ethanol + NADP+ ⇌ Acetaldehyde + H+ + NADPH  (cytosol)
   Genes: WP_090980115.1 or WP_090982233.1

2. Enolase (ENO), EC 4.2.1.11
   D-Glycerate 2-phosphate ⇌ H2O + Phosphoenolpyruvate  (cytosol)
   Genes: WP_008245454.1 or WP_090986243.1

3. Pyruvate kinase (PYK), EC 2.7.1.40
   ADP + H+ + Phosphoenolpyruvate → ATP + Pyruvate  (cytosol)
   Genes: pyk [WP_090984242_1] or WP_090984246.1

4. Glucose-1-phosphatase (G1PPpp), EC 3.1.3.10
   D-Glucose 1-phosphate + H2O → D-Glucose + Phosphate  (periplasm)
   Genes: DV942_RS04950 [WP_090982112_1]

5. Glucose 6 phosphate isomerase (G6PI3), EC 5.3.1.9
   Beta D glucose 6 phosphate ⇌ D-Fructose 6-phosphate  (cytosol)

6. Fructose 6-phosphate aldolase (F6PA), EC 4.1.2
   D-Fructose 6-phosphate ⇌ Dihydroxyacetone + Glyceraldehyde 3-phosphate  (cytosol)

7. Fructose-bisphosphate aldolase (FBA), EC 4.1.2.13
   D-Fructose 1,6-bisphosphate ⇌ Dihydroxyacetone phosphate + Glyceraldehyde 3-phosphate  (cytosol)
   Genes: fbaA [WP_090987523_1]

8. Triose-phosphate isomerase (TPI), EC 5.3.1.1
   Dihydroxyacetone phosphate ⇌ Glyceraldehyde 3-phosphate  (cytosol)
   Genes: WP_090982473.1 or tpiA [WP_090987424_1]

9. Glyceraldehyde-3-phosphate dehydrogenase (GAPD), EC 1.2.1.59
   Glyceraldehyde 3-phosphate + NAD+ + Phosphate ⇌ 3-Phospho-D-glyceroyl phosphate + H+ + NADH  (cytosol)
   Genes: WP_090982467.1 or gap [WP_090982552_1]

10. Phosphoglycerate kinase (PGK), EC 2.7.2.3
   3-Phospho-D-glycerate + ATP ⇌ 3-Phospho-D-glyceroyl phosphate + ADP  (cytosol)
   Genes: WP_090982473.1

11. Phosphofructokinase (PFK), EC 2.7.1.11
   ATP + D-Fructose 6-phosphate → ADP + D-Fructose 1,6-bisphosphate + H+  (cytosol)
   Genes: WP_090981448.1 or pfkA [WP_090982556_1]

12. Fructose-bisphosphatase (FBP), EC 3.1.3.11
   D-Fructose 1,6-bisphosphate + H2O → D-Fructose 6-phosphate + Phosphate  (cytosol)
   Genes: WP_090985385.1

13. Glucose-6-phosphate isomerase (PGI), EC 5.3.1.9
   D-Glucose 6-phosphate ⇌ D-Fructose 6-phosphate  (cytosol)
   Genes: WP_090983282.1

14. Glycine-cleavage complex (GCCc), EC 1.8.1.4
   NAD+ + Dihydrolipolprotein → H+ + NADH + Lipoylprotein  (cytosol)
   Genes: WP_090983073.1

15. Hexokinase (D-glucose:ATP) (HEX1), EC 2.7.1.2
   ATP + D-Glucose → ADP + D-Glucose 6-phosphate + H+  (cytosol)
   Genes: WP_090984746.1

16. PEPCK re (PEPCK_re), EC 4.1.1.32
   GTP + Oxaloacetate → CO2 + GDP + Phosphoenolpyruvate  (cytosol)
   Genes: WP_090984418.1

17. Phosphoglycerate mutase (PGM), EC 5.4.2.12
   D-Glycerate 2-phosphate ⇌ 3-Phospho-D-glycerate  (cytosol)
   Genes: WP_090979409.1 or DV942_RS14430 [WP_090980968_1] or gpmI [WP_090985256_1]

18. 1,4-alpha-glucan branching enzyme (glycogen -> bglycogen) (GLBRAN2), EC 2.4.1.18
   Glycogen → Branching glycogen  (cytosol)
   Genes: WP_090982535.1

19. Glycogen debranching enzyme (bglycogen -> glycogen) (GLDBRAN2), EC 2.4.1.18
   Branching glycogen → Glycogen  (cytosol)
   Genes: WP_090980110.1

20. Glycogen phosphorylase (GLCP)
   Glycogen + Phosphate → D-Glucose 1-phosphate  (cytosol)
   Genes: WP_090982535.1

21. Glucose-1-phosphate adenylyltransferase (GLGC), EC 2.7.7.27
   ATP + D-Glucose 1-phosphate + H+ → ADPglucose + Diphosphate  (cytosol)
   Genes: DV942_RS04950 [WP_090982112_1]

22. Glycogen synthase (ADPGlc) (GLCS1), EC 2.4.1.21
   ADPglucose → ADP + Glycogen + H+  (cytosol)
   Genes: WP_090982110.1 or WP_090988353.1